# Hypertrophic cardiomyopathy - Prionailurus bengalensis (leopard cat)
KEGG pathway pbg05410
Organism: Prionailurus bengalensis (leopard cat) (Eukaryotes > Animals > Mammals > Carnivora)
The steps and any description are KEGG's general ones. This genome's genes are matched to them by orthology.
Class: Human Diseases > Cardiovascular disease

[Interactions and regulation (reference wiring, genes placed by orthology)]
* LAMA1/LAMA2 binds DAG1.
* DAG1 binds DAG1.
* DAG1 binds DMD.
* DMD binds ACTB/ACTG1.
* ITGB1 group (ITGB1, ITGB3, ITGB4, ITGB5, ITGB6, ITGB7, ITGB8) binds ACTB/ACTG1.
* SSPN binds the complex of SGCD + SGCG/SGCZ + SGCB + SGCA/SGCE.
* DTNA binds the complex of SNTA1/SNTB2/SNTB1 + NOS1 + DMD.
* CAV3 binds NOS1.
* TNNC1 binds TNNI3 and TNNT2.
* TNNT2 binds TNNI3 and TPM2/TPM3/TPM4.
* TNNI3 binds ACTC1.
* ACTC1 binds TPM2/TPM3/TPM4 and MYH6/122468899 [MYH6_7].
* MYH6/122468899 [MYH6_7] binds MYL3 and MYL2.
* MYBPC3 binds MYH6/122468899 [MYH6_7].

[Genes]
* ACE (122485753): angiotensin-converting enzyme isoform X1 [K01283; EC 3.4.15.1]
* 122485756: LOW QUALITY PROTEIN: angiotensin-converting enzyme-like protein Ace3 [K01283; EC 3.4.15.1]
* TNF (122478253): tumor necrosis factor [K03156]
* CACNA1C (122473119): voltage-dependent L-type calcium channel subunit alpha-1C isoform X1 [K04850]
* CACNA1D (122487331): voltage-dependent L-type calcium channel subunit alpha-1D isoform X1 [K04851]
* CACNA1F (122477612): voltage-dependent L-type calcium channel subunit alpha-1F isoform X1 [K04853]
* CACNA1S (122476562): voltage-dependent L-type calcium channel subunit alpha-1S isoform X1 [K04857]
* CACNA2D1 (122487824): voltage-dependent calcium channel subunit alpha-2/delta-1 isoform X1 [K04858]
* CACNA2D2 (122487259): voltage-dependent calcium channel subunit alpha-2/delta-2 isoform X1 [K04859]
* CACNA2D3 (122487338): voltage-dependent calcium channel subunit alpha-2/delta-3 isoform X1 [K04860]
* CACNA2D4 (122473885): voltage-dependent calcium channel subunit alpha-2/delta-4 isoform X1 [K04861]
* CACNB1 (122485467): voltage-dependent L-type calcium channel subunit beta-1 isoform X1 [K04862]
* CACNB2 (122473743): voltage-dependent L-type calcium channel subunit beta-2 isoform X1 [K04863]
* CACNB3 (122472339): voltage-dependent L-type calcium channel subunit beta-3 isoform X1 [K04864]
* CACNB4 (122481337): voltage-dependent L-type calcium channel subunit beta-4 isoform X1 [K04865]
* CACNG1 (122485798): voltage-dependent calcium channel gamma-1 subunit [K04866]
* CACNG2 (122473309): voltage-dependent calcium channel gamma-2 subunit [K04867]
* CACNG3 (122471544): voltage-dependent calcium channel gamma-3 subunit [K04868]
* CACNG4 (122485799): voltage-dependent calcium channel gamma-4 subunit [K04869]
* CACNG5 (122485800): voltage-dependent calcium channel gamma-5 subunit [K04870]
* CACNG6 (122494747): voltage-dependent calcium channel gamma-6 subunit [K04871]
* CACNG7 (122494749): voltage-dependent calcium channel gamma-7 subunit isoform X1 [K04872]
* CACNG8 (122494746): voltage-dependent calcium channel gamma-8 subunit [K04873]
* RYR2 (122492692): ryanodine receptor 2 isoform X1 [K04962]
* IL6 (122487989): interleukin-6 [K05405]
* IGF1 (122472604): insulin-like growth factor I isoform X1 [K05459]
* LAMA1 (122470575): laminin subunit alpha-1 [K05637]
* LAMA2 (122489971): laminin subunit alpha-2 isoform X1 [K05637]
* ACTB (122471245): actin beta/gamma 1 [K05692]
* ACTG1 (122485935): actin beta/gamma 1 [K05692]
* ITGB1 (122473976): integrin beta-1 isoform X1 [K05719]
* SLC8A3 (122469262): sodium\/calcium exchanger 3 isoform X1 [K05849]
* SLC8A2 (122493870): sodium\/calcium exchanger 2 isoform X1 [K05849]
* SLC8A1 (122497232): sodium\/calcium exchanger 1 isoform X1 [K05849]
* ATP2A2 (122470205): sarcoplasmic/endoplasmic reticulum calcium ATPase 2 [K05853; EC 7.2.2.10]
* ATP2A1 (122471510): sarcoplasmic/endoplasmic reticulum calcium ATPase 1 isoform X1 [K05853; EC 7.2.2.10]
* ATP2A3 (122485073): sarcoplasmic/endoplasmic reticulum calcium ATPase 3 isoform X1 [K05853; EC 7.2.2.10]
* TNNC1 (122487308): troponin C, slow skeletal and cardiac muscles [K05865]
* DAG1 (122488712): dystroglycan 1 [K06265]
* ITGA2B (122485686): integrin alpha-IIb [K06476]
* ITGA1 (122493962): integrin alpha-1 [K06480]
* ITGA2 (122493943): integrin alpha-2 [K06481]
* ITGA3 (122486099): integrin alpha-3 isoform X1 [K06482]
* ITGA4 (122481525): integrin alpha-4 [K06483]
* ITGA5 (122473531): integrin alpha-5 [K06484]
* ITGA6 (122481459): integrin alpha-6 isoform X1 [K06485]
* ITGAV (122481545): integrin alpha-V [K06487]
* ITGB3 (122485742): integrin beta-3 [K06493]
* ITGB4 (122485907): integrin beta-4 isoform X1 [K06525]
* ITGA7 (122473717): integrin alpha-7 isoform X1 [K06583]
* ITGA8 (122473369): integrin alpha-8 [K06584]
* ITGA9 (122492165): integrin alpha-9 isoform X1 [K06585]
* ITGA10 (122481064): integrin alpha-10 isoform X1 [K06586]
* ITGA11 (122467618): integrin alpha-11 [K06587]
* ITGB5 (122491534): integrin beta-5 isoform X1 [K06588]
* ITGB6 (122481375): integrin beta-6 [K06589]
* ITGB7 (122473466): integrin beta-7 [K06590]
* ITGB8 (122487978): integrin beta-8 [K06591]
* PRKAA2 (122480559): LOW QUALITY PROTEIN: 5'-AMP-activated protein kinase catalytic subunit alpha-2 [K07198; EC 2.7.11.31]
* PRKAA1 (122494291): 5'-AMP-activated protein kinase catalytic subunit alpha-1 isoform X1 [K07198; EC 2.7.11.31]
* PRKAB1 (122470293): 5'-AMP-activated protein kinase, regulatory beta subunit [K07199]
* PRKAB2 (122481043): 5'-AMP-activated protein kinase, regulatory beta subunit [K07199]
* PRKAG1 (122472348): 5'-AMP-activated protein kinase, regulatory gamma subunit [K07200]
* PRKAG3 (122481781): 5'-AMP-activated protein kinase, regulatory gamma subunit [K07200]
* PRKAG2 (122488550): 5'-AMP-activated protein kinase, regulatory gamma subunit [K07200]
* DES (122481810): desmin [K07610]
* TPM3 (122475969): tropomyosin alpha-3 chain isoform X1 [K09290]
* AGT (122492757): angiotensinogen [K09821]
* MYL2 (122470218): myosin regulatory light chain 2 [K10351]
* DMD (122477380): dystrophin [K10366]
* TPM2 (122474968): tropomyosin 2 [K10374]
* TPM4 (122488668): tropomyosin 4 [K10375]
* TNNI3 (122493744): troponin I, cardiac muscle [K12044]
* TNNT2 (122476537): troponin T, cardiac muscle [K12045]
* ACTC1 (122468819): actin, alpha cardiac muscle [K12314]
* SGCD (122493233): delta-sarcoglycan [K12563]
* SGCG (122480546): gamma-sarcoglycan [K12564]
* SGCA (122486094): alpha-sarcoglycan [K12565]
* SGCB (122478893): beta-sarcoglycan [K12566]
* TTN (122481515): LOW QUALITY PROTEIN: titin [K12567; EC 2.7.11.1]
* MYBPC3 (122484435): myosin-binding protein C, cardiac-type [K12568]
* EMD (122476958): emerin [K12569]
* LMNA (122475779): lamin A/C [K12641]
* MYL3 (122487194): myosin light chain 3 [K12749]
* CAV3 (122487467): caveolin-3 [K12959]
* NOS1 (122470274): nitric oxide synthase, brain isoform X1 [K13240; EC 1.14.13.39]
* TGFB1 (122494005): transforming growth factor beta-1 proprotein isoform X1 [K13375]
* TGFB2 (122476025): transforming growth factor beta-2 proprotein isoform X1 [K13376]
* TGFB3 (122469354): transforming growth factor beta-3 proprotein isoform X1 [K13377]
* EDN1 (122489235): endothelin-1 [K16366]
* MYH6 (122468898): myosin heavy chain 6/7 [K17751]
* 122468899: myosin heavy chain 6/7 [K17751]
* SSPN (122474012): sarcospan [K22194]
* SNTA1 (122496366): alpha-syntrophin [K24063]
* SNTB2 (122494394): beta-syntrophin [K24064]
* SNTB1 (122495762): beta-syntrophin [K24064]
* DTNA (122470692): dystrobrevin alpha [K26998]
* SGCE (122487893): epsilon-sarcoglycan [K27061]
* SGCZ (122468617): zeta-sarcoglycan [K27062]
